Organism: Phytopseudomonas punonensis. Proteins placed by automatic annotation (unreviewed entries).

Sub-pathway: GDP-alpha-D-mannose from alpha-D-mannose 1-phosphate (GTP route)
Step 1 of 1: mannose-1-phosphate guanylyltransferase (EC 2.7.7.13); mannose-6-phosphate isomerase (EC 5.3.1.8). Genes: SAMN05216288_3183 (A0A1M7GH87)
  alpha-D-mannose 1-phosphate + GTP + H(+) = GDP-alpha-D-mannose + diphosphate [RHEA:15229]
  D-mannose 6-phosphate = D-fructose 6-phosphate [RHEA:12356]

Pathway: GDP-alpha-D-mannose biosynthesis (nucleotide-sugar biosynthesis) in Phytopseudomonas punonensis.
